EMBL GEMs Micromonospora krabiensis DSM 45344: Tyrosine, Tryptophan, and Phenylalanine Metabolism
Organism: Micromonospora krabiensis DSM 45344
20 reactions and 23 genes.
The model file names no subsystems; reactions are grouped by the subsystem or pathway that their identifiers have in BiGG, VMH, KEGG or MetaCyc, so a group may be only a fragment of its pathway.

1. 3-deoxy-D-arabino-heptulosonate 7-phosphate synthetase, EC 2.5.1.54
   D-Erythrose 4-phosphate + H2O + Phosphoenolpyruvate -> 2-Dehydro-3-deoxy-D-arabino-heptonate 7-phosphate + Phosphate  (cytosol)
   Genes: WP_091595704.1 or WP_091596599.1

2. 3-dehydroquinate synthase, EC 4.2.3.4
   2-Dehydro-3-deoxy-D-arabino-heptonate 7-phosphate -> 3-Dehydroquinate + Phosphate  (cytosol)
   Genes: WP_091589683.1

3. 3-dehydroquinate dehydratase, irreversible, EC 4.2.1.10
   3-Dehydroquinate -> 3-Dehydroshikimate + H2O  (cytosol)
   Genes: WP_091589682.1

4. Shikimate dehydrogenase, EC 1.1.1.282
   3-Dehydroshikimate + H+ + NADPH <-> NADP+ + Shikimate  (cytosol)
   Genes: WP_091589692.1

5. Shikimate kinase, EC 2.7.1.71
   ATP + Shikimate -> ADP + H+ + Shikimate 5-phosphate  (cytosol)
   Genes: WP_091589684.1

6. 3-phosphoshikimate 1-carboxyvinyltransferase, EC 2.5.1.19
   Phosphoenolpyruvate + Shikimate 5-phosphate <-> 5-O-(1-Carboxyvinyl)-3-phosphoshikimate + Phosphate  (cytosol)
   Genes: WP_091595259.1 or WP_091595361.1

7. Chorismate synthase, EC 4.2.3.5
   5-O-(1-Carboxyvinyl)-3-phosphoshikimate -> Chorismate + Phosphate  (cytosol)
   Genes: WP_091589685.1

8. Anthranilate synthase, EC 4.1.3.27
   Chorismate + L-Glutamine -> Anthranilate + L-Glutamate + H+ + Pyruvate  (cytosol)
   Genes: WP_091590928.1 or WP_091596823.1

9. Anthranilate phosphoribosyltransferase, EC 2.4.2.18
   Anthranilate + 5-Phospho-alpha-D-ribose 1-diphosphate -> Diphosphate + N-(5-Phospho-D-ribosyl)anthranilate  (cytosol)
   Genes: WP_091596482.1

10. Phosphoribosylanthranilate isomerase (irreversible), EC 5.3.1.24
   N-(5-Phospho-D-ribosyl)anthranilate -> 1-(2-Carboxyphenylamino)-1-deoxy-D-ribulose 5-phosphate  (cytosol)
   Genes: WP_091596771.1

11. Indole-3-glycerol-phosphate synthase, EC 4.1.1.48
   1-(2-Carboxyphenylamino)-1-deoxy-D-ribulose 5-phosphate + H+ -> C'-(3-Indolyl)-glycerol 3-phosphate + CO2 + H2O  (cytosol)
   Genes: WP_091596831.1

12. Tryptophan synthase (indoleglycerol phosphate), EC 4.2.1.20
   C'-(3-Indolyl)-glycerol 3-phosphate + L-Serine -> Glyceraldehyde 3-phosphate + H2O + L-Tryptophan  (cytosol)
   Genes: WP_091596834.1 and WP_091596836.1

13. Tryptophan synthase (indoleglycerol phosphate), EC 4.2.1.20
   C'-(3-Indolyl)-glycerol 3-phosphate -> Glyceraldehyde 3-phosphate + Indole  (cytosol)
   Genes: WP_091596834.1 and WP_091596836.1

14. Tryptophan synthase (indole), EC 4.2.1.20
   Indole + L-Serine -> H2O + L-Tryptophan  (cytosol)
   Genes: WP_091596834.1 and WP_091596836.1

15. Phenylalanine transaminase, EC 2.6.1.9
   2-Oxoglutarate + L-Phenylalanine <-> L-Glutamate + Phenylpyruvate  (cytosol)
   Genes: WP_091587421.1 or WP_091587543.1 or WP_091593820.1 or WP_091593999.1 or WP_091596792.1

16. Tyrosine transaminase, EC 2.6.1.1, 2.6.1.5, 2.6.1.57
   2-Oxoglutarate + L-Tyrosine <-> 3-(4-Hydroxyphenyl)pyruvate + L-Glutamate  (cytosol)
   Genes: WP_091587421.1 or WP_091587543.1 or WP_091593999.1 or WP_091596792.1

17. Chorismate mutase, EC 5.4.99.5
   Chorismate -> Prephenate  (cytosol)

18. Prephenate dehydrogenase, EC 1.3.1.12
   NAD+ + Prephenate -> 3-(4-Hydroxyphenyl)pyruvate + CO2 + NADH  (cytosol)
   Genes: WP_091595259.1

19. Prephenate dehydratase, EC 4.2.1.91
   H+ + Prephenate -> CO2 + H2O + Phenylpyruvate  (cytosol)
   Genes: WP_091599198.1

20. Indole 3 pyruvate decarboxylase, EC 4.1.1.74
   H+ + Indolepyruvate <-> CO2 + Indole 3 acetaldehyde  (cytosol)
   Genes: WP_091590292.1